A KEGG organism pathway
Organism: Vagococcus zengguangii (Prokaryotes > Bacteria > Bacilli > Vagococcus)
The steps and any description are KEGG's general ones. This genome's genes are matched to them by orthology.
Only part of this genome's gene assignments is listed here.

Genes
  rpoB (FA707_03150): DNA-directed RNA polymerase subunit beta [K03043; EC 2.7.7.6]
  rpoC (FA707_03155): DNA-directed RNA polymerase subunit beta' [K03046; EC 2.7.7.6]
  rpoE (FA707_07655): DNA-directed RNA polymerase subunit delta [K03048]

This pathway is RNA polymerase - Vagococcus zengguangii.
KEGG pathway vao03020
Class: Genetic Information Processing > Transcription
